UPF2: predicted functional interactions
Reactome functional interaction network. Organism: Homo sapiens.

UPF2 has a predicted functional interaction (classifier score) with DCP2 (0.89), EXOSC10 (0.90), NXF1 (0.89), XPO1 (0.89).